Organism: Marchantia polymorpha
Source: MapMan bin assignment (PLAZA 5.0)

Genes assigned to this bin (7):
Mapoly0080s0076, Mapoly0129s0007, Mapoly0195s0005, Mapoly0195s0006, Mapoly0195s0007, Mapoly0195s0008, Mapoly0773s0001

MapMan bin: Solute transport > carrier-mediated transport > MFS superfamily > phosphate transporter (PHT1)
Identifier: 24.2.2.6
Parent bin: Solute transport > carrier-mediated transport > MFS superfamily
